Metabolic pathways of fibroblasts
Canis familiaris pathway, WikiPathways WP5312
This pathway was inferred from Homo sapiens pathway WP5312.gpml (WP5312_r138098) with a 94.0% conversion rate.
Classified as: pulmonary fibrosis; classic metabolic pathway; fibroblast

Fibroblasts are known to contribute to tissue and organ connectivity by producing and secreting extracellular matrix (ECM) proteins. Although several diseases, such as fibrosis and cancer, have been linked to changes in fibroblast metabolism, the resting metabolic conditions that are present in healthy cells generally go unreported. Because fibroblasts are known to display heterogeneity, the metabolic processes of different tissues may vary. The aim was to identify and map out the general metabolic pathways present in fibroblasts. The pathways for collagen, serine, and proline, as well as glycosaminoglycan synthesis, are nearly complete. Nonetheless, dashed arrows indicate missing process steps that should be identified and included. There is a lack of data on fibroblasts' metabolic activities, and further research is required to understand the complete metabolic pathways of fibroblasts.

How the pathway is wired (the order is not curated; it follows the arrows of the diagram):
1. Glucose -> Glucose (catalysed by SLC2A1)
2. Glucose -> G6P (catalysed by GCK)
3. G6P => G1P (catalysed by PGM1; PMID NA)
4. G6P <=> F6P (catalysed by G6PI)
5. G6P -> [Pentose Phosphate Pathway]
6. G1P -> UDP-glucose (catalysed by UGP2)
7. UDP-glucose -> UDP-GlcA (catalysed by UGDH; PMID 35782977)
8. UDP-GlcA => Hyaluronic acid (dashed line)
9. UDP-GlcA -> Dermatan sulfate [golgi apparatus] (dashed line)
10. F6P -> Hyaluronic acid (dashed line)
11. F6P => Dermatan sulfate [golgi apparatus] (dashed line)
12. F6P -> 3PG (dashed line)
13. 3PG => Serine (catalysed by (PHGDH (LOC119863976), PSPH, PSAT1); dashed line)
14. 3PG -> Pyruvate (dashed line)
15. Serine <=> Glycine (catalysed by SHMT)
16. Glycine is linked to Proline (this step -> Preprocollagen (transcription/translation))
17. Pyruvate -> Acetyl-CoA [mitochondria] (catalysed by PDC; dashed line)
18. Pyruvate <=> Lactic acid (catalysed by LDH)
19. Acetyl-CoA [mitochondria] -> [TCA cycle] [mitochondria]
20. Lactic acid is linked to Lactic acid (catalysed by MCT1 (LOC119866851))
21. [Pentose Phosphate Pathway] -> [Nucleotide Biosynthesis] (dashed line)
22. Glutamine -> Glutamine (catalysed by SLC1A5)
23. Glutamine => Glutamate (catalysed by GLS)
24. Glutamine -> Glutamine [mitochondria] (catalysed by SLC1A5 [mitochondria])
25. Glutamate -> GSAL (catalysed by ALDH18A1)
26. GSAL <-> P5C
27. P5C -> Proline (catalysed by PYCR1)
28. Glutamine [mitochondria] => L-glutamate [mitochondria] (catalysed by GLS [mitochondria])
29. L-glutamate [mitochondria] -> αKG [mitochondria] (catalysed by GLDH [mitochondria])
30. αKG [mitochondria] <=> [TCA cycle] [mitochondria]
31. Preprocollagen -> Procollagen [endoplasmic reticulum] (catalysed by (BMP1, ADAMTS2))
32. Procollagen [endoplasmic reticulum] -> Tropocollagen (catalysed by Prolyl hydroxylase (P4HA3, P4HA1, P4HA2), Lysyl hydroxylase (P3H4, P3H3, PLOD1), SERPINH1; dashed line)
33. Tropocollagen -> Collagen (catalysed by (LOXL2, BMP1); dashed line)
34. FGFR1 stimulates [Signaling by FGFR1]
35. ([Signaling by FGFR1], [Signaling by FGFR4]) stimulates [PI3K-Akt Signaling]
36. ([Signaling by FGFR1], [Signaling by FGFR4]) stimulates PLCG1
37. [PI3K-Akt Signaling] -> Cell proliferation, survival, migration
38. PLCG1 stimulates [IP3 and DAG Signaling]
39. [IP3 and DAG Signaling] -> Cell proliferation, survival, migration
40. FGFR4 stimulates [Signaling by FGFR4]
41. LPAR1 stimulates [PI3K-Akt Signaling]
42. LPAR1 stimulates RHOA
43. LPAR1 stimulates PLCG1
44. RHOA stimulates [ROCK Activation]
45. [ROCK Activation] -> Cell proliferation, survival, migration
46. Fatty acid is linked to Fatty acid (catalysed by CD36)
47. Fatty acid -> [Fatty acid β-oxidation]
48. [Fatty acid β-oxidation] -> Acetyl-CoA [mitochondria]

Also drawn, without a connecting line: Chondroitin sulfate

Members (31): FGFR1, UGDH, CD36, PYCR1, SLC2A1, GLS, GLDH, G6PI, P3H4, LPAR1, LOXL2, BMP1, FGFR4, UGP2, ADAMTS2, LOC119863976, RHOA, ALDH18A1, PSPH, PLCG1, P3H3, SERPINH1, PSAT1, GCK, SLC1A5, LOC119866851, PGM1, PLOD1, P4HA3, P4HA1, P4HA2

Compounds: Heparan sulfate, Hyaluronic acid, Chondroitin sulfate, Keratan sulfate, UDP-GlcA, Fatty acid, Dermatan sulfate, Glycine, Proline, P5C, Collagen, Serine, Glutamate, G6P, Acetyl-CoA, Pyruvate, Glutamine, αKG, Glucose, 3PG, F6P, Lactic acid, L-glutamate, G1P, UDP-glucose, Procollagen, Tropocollagen, Preprocollagen, GSAL

Linked pathways: Nucleotide Biosynthesis; Pentose Phosphate Pathway; Fatty acid β-oxidation; TCA cycle; ROCK Activation; Signaling by FGFR1; Signaling by FGFR4; PI3K-Akt Signaling; IP3 and DAG Signaling
Diagram labels: Legend; Exocytosis; Conversion; Indirect conversion; Proline biosynthesis; Stimulation/Activation; Catalysis; Glycosaminoglycan synthesis; Glutaminolysis; Transcription/Translation; Golgi Apparatus; Metabolite; Protein/gene product; Endoplasmic Reticulum; Pathway; Glycolysis; Channel protein/Transporter; Receptor; Collagen synthesis; Serine biosynthesis; Mitochondrion; Fibroblast; LPAR1 Signaling
Notes on components:
- FGFR1: Full name: Fibroblast growth factor receptor 1 Gene: FGFR1
- CD36: Full name: Platelet glycoprotein 4 Gene: CD36
- PYCR1: Full name: Pyrroline-5-carboxylate reductase 1, mitochondrial Gene: PYCR1
- SLC2A1: Full name: Solute carrier family 2, facilitated glucose transporter member 1 Gene: SLC2A1
- GLS: Full name: Glutaminase kidney isoform, mitochondrial Gene: GLS
- GLDH: Full name: Glutamate dehydrogenase 1 Gene: GLUD1
- G6PI: Full name: Glucose-6-phosphate isomerase Gene: GPI
- SHMT: Full name: Serine hydroxymethyltransferase, cytosolic Gene: SHMT1
- P3H4: Full name: Endoplasmic reticulum protein SC65 Gene: P3H4
- LOXL2: Full name: Lysyl oxidase homolog 2 Gene: LOXL2
- BMP1: Full name: Bone morphogenetic protein 1 Gene: BMP1
- FGFR4: Full name: Fibroblast growth factor receptor 4 Gene: FGFR4
- UGP2: Full name: UTP--glucose-1-phosphate uridylyltransferase Gene: UGP2
- ADAMTS2: Full name: A disintegrin and metalloproteinase with thrombospondin motifs 2 Gene: ADAMTS2
- PHGDH (LOC119863976): Full name: D-3-phosphoglycerate dehydrogenase Gene: PHGDH
- RHOA: Full name: Transforming protein RhoA/Ras homolog family member A Gene: RHOA
- ALDH18A1: Full name: Delta-1-pyrroline-5-carboxylate synthase Gene: ALDH18A1
- PSPH: Full name: Phosphoserine phosphatase Gene: PSPH
- PLCG1: Full name: 1-phosphatidylinositol 4,5-bisphosphate phosphodiesterase gamma-1 Gene: PLCG1
- P3H3: Full name: Prolyl 3-hydroxylase 3 Gene: P3H3
- SERPINH1: Full name: Serpin H1 Gene: SERPINH1
- PSAT1: Full name: Phosphoserine aminotransferase Gene: PSAT1
- LDH: Full name: L-lactate dehydrogenase A chain Gene: LDHA
- GCK: Full name: Hexokinase-4 Gene: GCK
- SLC1A5: Full name: Neutral amino acid transporter B(0) Gene: SLC1A5
- MCT1 (LOC119866851): Full name: Monocarboxylate transporter 1 Gene: SLC16A1
- PGM1: Full name: Phosphoglucomutase-1 Gene: PGM1
- PLOD1: Full name: Procollagen-lysine,2-oxoglutarate 5-dioxygenase 1 Gene: PLOD1
- P4HA3: Full name: Prolyl 4-hydroxylase subunit alpha-3 Gene: P4HA3
- P4HA1: Full name: Prolyl 4-hydroxylase subunit alpha-1 Gene: P4HA1
- P4HA2: Full name: Prolyl 4-hydroxylase subunit alpha-2 Gene: P4HA2
Literature for components:
- Hyaluronic acid: PMID NA
- CD36: PMID 32694811
- SLC2A1: PMID 30879738
- GLDH: PMID NA
- G6PI: PMID 28803808
- SHMT: PMID NA
- LOXL2: PMID NA
- BMP1: PMID NA
- UGP2: PMID 17322528
- ADAMTS2: PMID NA
- SERPINH1: PMID 21683254
- LDH: PMID 11276087
- GCK: PMID 7742312
- GLS: PMID 32943735
- SLC1A5: PMID 32943735
- MCT1 (LOC119866851): PMID 12946269
- PGM1: PMID 32221390
- GSAL: PMID 29694413
References:
- Backe PH et al. (2020) Structural basis for substrate and product recognition in human phosphoglucomutase-1 (PGM1) isoform 2, a member of the α-D-phosphohexomutase superfamily. Sci Rep. PMID 32221390
- Timothy D. Hewitson et al. (2021) A Metabolic Reprogramming of Glycolysis and Glutamine Metabolism Is a Requisite for Renal Fibrogenesis—Why and How? Sec. Renal Physiology and Pathophysiology. PMID NA
- Karen E.Burke (2009) Prevention and Treatment of Aging Skin with Topical Antioxidants Skin Aging Handbook. PMID NA
- Mojzikova R et al. (2018) Two novel mutations (p.(Ser160Pro) and p.(Arg472Cys)) causing glucose-6-phosphate isomerase deficiency are associated with erythroid dysplasia and inappropriately suppressed hepcidin. Blood Cells Mol Dis. PMID 28803808
- J.Chiang (2014) Liver Physiology: Metabolism and Detoxification Pathobiology of Human Disease. PMID NA
- Efrat Kessler (2013) Procollagen C-Endopeptidase Handbook of Proteolytic Enzymes. PMID NA
- Ivano Amelio et al. (2014) Serine and glycine metabolism in cancer Trends in Biochemical Sciences. PMID NA
- Zhan D et al. (2022) Targeting UDP-α-d-glucose 6-dehydrogenase alters the CNS tumor immune microenvironment and inhibits glioblastoma growth. Genes Dis. PMID 35782977
- J. Tarrant (2017) Emerging Translatable Safety Biomarkers Comprehensive Medicinal Chemistry III. PMID NA
- Cappelletti P et al. (2018) Proline oxidase controls proline, glutamate, and glutamine cellular concentrations in a U87 glioblastoma cell line. PLoS One. PMID 29694413
- Galić S et al. (2003) The loop between helix 4 and helix 5 in the monocarboxylate transporter MCT1 is important for substrate selection and protein stability. Biochem J. PMID 12946269
- Jarett Casale et al. (2022) Biochemistry, Glycosaminoglycans StatPearls [Internet]. PMID NA
- Para R et al. (2019) Metabolic Reprogramming as a Driver of Fibroblast Activation in Pulmonary Fibrosis. Am J Med Sci. PMID 30879738
- Oyinlade O et al. (2018) Targeting UDP-α-D-glucose 6-dehydrogenase inhibits glioblastoma growth and migration. Oncogene. PMID 29479058
- Rabinowitz JD et al. (2019) A metabolic strategy to reverse fibrosis? Nat Metab. PMID 32694811
- Tim Cundy et al. (2018) Mutations That Alter the Carboxy-Terminal-Propeptide Cleavage Site of the Chains of Type I Procollagen Are Associated With a Unique Osteogenesis Imperfecta Phenotype Journal of Bone and Mineral Research. PMID NA
- Thoden JB et al. (2007) The molecular architecture of glucose-1-phosphate uridylyltransferase. Protein Sci. PMID 17322528
- Yoo HC et al. (2020) Glutamine reliance in cell metabolism. Exp Mol Med. PMID 32943735
- Wang S et al. (2022) Metabolic Regulation of Fibroblast Activation and Proliferation during Organ Fibrosis. Kidney Dis (Basel). PMID 35527985
- Olutobi Oyinlade et al. (2018) Targeting UDP-α-D-glucose 6-dehydrogenase inhibits glioblastoma growth and migration Oncogene. PMID NA
- Read JA et al. (2001) Structural basis for altered activity of M- and H-isozyme forms of human lactate dehydrogenase. Proteins. PMID 11276087
- Egger S et al. (2011) Structure and mechanism of human UDP-glucose 6-dehydrogenase. J Biol Chem. PMID 21502315
- N.V.Bhagavan et al. (2015) Chapter 14 - Carbohydrate Metabolism II: Gluconeogenesis, Glycogen Synthesis and Breakdown, and Alternative Pathways Essentials of Medical Biochemistry (Second Edition). PMID NA
- Hiroshi Nonaka et al. (2019) Design strategy for serine hydroxymethyltransferase probes based on retro-aldol-type reaction Nature Communications. PMID NA
- Rachel Para et al. (2019) Metabolic Reprogramming as a Driver of Fibroblast Activation in PulmonaryFibrosis American Journal of the Medical Sciences. PMID NA
- Timothy D. Hewitson et al. (2021) A Metabolic Reprogramming of Glycolysis and Glutamine Metabolism Is a Requisite for Renal Fibrogenesis—Why and How? Frontiers in Physiology. PMID NA
- . DOI DOI: 10.1016/B978-0-12-416687-5.00014-2
- Xu LZ et al. (1995) Sugar specificity of human beta-cell glucokinase: correlation of molecular models with kinetic measurements. Biochemistry. PMID 7742312
- Li M et al. (2022) The Role of Amino Acids in Endothelial Biology and Function. Cells. PMID 35456051
- J. Chiang (2014) Liver Physiology: Metabolism and Detoxification https://www.sciencedirect.com/science/article/pii/B9780123864567042027. PMID NA
- Andrew Beenken et al. (2009) The FGF family: biology, pathophysiology and therapy Nature Reviews Drug Discovery. PMID NA
- Young-Mi Kim et al. (2011) The human lysyl oxidase-like 2 protein functions as an amine oxidase toward collagen and elastin Molecular Biology Reports. PMID NA
- Geraldo LHM et al. (2021) Role of lysophosphatidic acid and its receptors in health and disease: novel therapeutic strategies. Signal Transduct Target Ther. PMID 33526777
- Ishida Y et al. (2011) Hsp47 as a collagen-specific molecular chaperone. Methods Enzymol. PMID 21683254
- Sze, J.H. et al. (2016) Biotechnological production of hyaluronic acid: a mini review Biotech. PMID NA